# Butanoate metabolism - Xanthomonas dyei
KEGG pathway xdy00650
Organism: Xanthomonas dyei (Prokaryotes > Bacteria > other Gammaproteobacteria > Xanthomonas)
The steps and any description are KEGG's general ones. This genome's genes are matched to them by orthology.
Class: Metabolism > Carbohydrate metabolism

## Ketone body biosynthesis, acetyl-CoA => acetoacetate/3-hydroxybutyrate/acetone (module M00088, partly present)
1. Acetyl-CoA <=> Acetoacetyl-CoA. 2 Acetyl-CoA <=> CoA + Acetoacetyl-CoA (R00238, EC 2.3.1.9). Catalysed by acetyl-CoA C-acetyltransferase: NYR95_01205, NYR95_08240.
2. Acetoacetyl-CoA + Acetyl-CoA => (S)-3-Hydroxy-3-methylglutaryl-CoA. Reaction R01978. No gene is listed for this step.
3. (S)-3-Hydroxy-3-methylglutaryl-CoA => Acetoacetate + Acetyl-CoA. (S)-3-Hydroxy-3-methylglutaryl-CoA <=> Acetyl-CoA + Acetoacetate (R01360, EC 4.1.3.4). Catalysed by hydroxymethylglutaryl-CoA lyase: NYR95_10735.
4. Acetoacetate <=> (R)-3-Hydroxybutanoate. (R)-3-Hydroxybutanoate + NAD+ <=> Acetoacetate + NADH + H+ (R01361, EC 1.1.1.30). Catalysed by 3-hydroxybutyrate dehydrogenase: NYR95_12245.
5. From the product of step 3: Acetoacetate => Acetone. Reaction R01366. No gene is listed for this step.

## Further reactions
* Succinate semialdehyde => Succinate. Succinate semialdehyde + NAD+ + H2O <=> Succinate + NADH + H+ (R00713, EC 1.2.1.16). Catalysed by succinate-semialdehyde dehydrogenase / glutarate-semialdehyde dehydrogenase: NYR95_00585, NYR95_13515.
* Succinate semialdehyde => Succinate. Succinate semialdehyde + NADP+ + H2O <=> Succinate + NADPH + H+ (R00714, EC 1.2.1.16, 1.2.1.79). Catalysed by succinate-semialdehyde dehydrogenase / glutarate-semialdehyde dehydrogenase: NYR95_00585, NYR95_13515.
* Acetoacetate <=> Acetoacetyl-CoA. Succinyl-CoA + Acetoacetate <=> Succinate + Acetoacetyl-CoA (R00410, EC 2.8.3.5). Catalysed by 3-oxoacid CoA-transferase subunit A: NYR95_18760; 3-oxoacid CoA-transferase subunit B: NYR95_18755.
* Succinate <=> Fumarate. Quinone + Succinate <=> Hydroquinone + Fumarate (R02164, EC 1.3.5.1). Catalysed by succinate dehydrogenase flavoprotein subunit: sdhA (NYR95_12080); succinate dehydrogenase iron-sulfur subunit: NYR95_12070; succinate dehydrogenase cytochrome b subunit: sdhC (NYR95_12090); succinate dehydrogenase membrane anchor subunit: sdhD (NYR95_12085).
* Pyruvate => (S)-2-Acetolactate. (S)-2-Acetolactate + CO2 <=> 2 Pyruvate (R00226, EC 2.2.1.6). Catalysed by acetolactate synthase I/II/III large subunit: ilvG (NYR95_18175); acetolactate synthase II small subunit: NYR95_18180.
* Crotonoyl-CoA => Butanoyl-CoA. Butanoyl-CoA + NAD+ <=> Crotonoyl-CoA + NADH + H+ (R01171, EC 1.3.1.44). Catalysed by enoyl-[acyl-carrier protein] reductase / trans-2-enoyl-CoA reductase (NAD+): NYR95_00760.
* Crotonoyl-CoA <=> (S)-3-Hydroxybutanoyl-CoA. (S)-3-Hydroxybutanoyl-CoA <=> Crotonoyl-CoA + H2O (R03026, EC 4.2.1.150, 4.2.1.17). Catalysed by short-chain-enoyl-CoA hydratase: NYR95_09380; 3-hydroxyacyl-CoA dehydrogenase / enoyl-CoA hydratase / 3-hydroxybutyryl-CoA epimerase: NYR95_08075.
* (S)-3-Hydroxybutanoyl-CoA <=> Acetoacetyl-CoA. (S)-3-Hydroxybutanoyl-CoA + NAD+ <=> Acetoacetyl-CoA + NADH + H+ (R01975, EC 1.1.1.35). Catalysed by 3-hydroxyacyl-CoA dehydrogenase / enoyl-CoA hydratase / 3-hydroxybutyryl-CoA epimerase: NYR95_08075; 3-hydroxyacyl-CoA dehydrogenase: NYR95_11550.
* (S)-3-Hydroxybutanoyl-CoA <=> (R)-3-Hydroxybutanoyl-CoA (R03276, EC 5.1.2.3). Catalysed by 3-hydroxyacyl-CoA dehydrogenase / enoyl-CoA hydratase / 3-hydroxybutyryl-CoA epimerase: NYR95_08075.
* (R)-3-Hydroxybutanoyl-CoA <=> Acetoacetyl-CoA. (R)-3-Hydroxybutanoyl-CoA + NADP+ <=> Acetoacetyl-CoA + NADPH + H+ (R01977, EC 1.1.1.36). Catalysed by acetoacetyl-CoA reductase: NYR95_12995, phbB (NYR95_18380).
* (R)-3-Hydroxybutanoyl-CoA <=> Poly-beta-hydroxybutyrate. n (R)-3-Hydroxybutanoyl-CoA <=> Poly-beta-hydroxybutyrate + n CoA (R04254, EC 2.3.1.304). Catalysed by poly[(R)-3-hydroxyalkanoate] polymerase subunit PhaC: NYR95_12230; poly[(R)-3-hydroxyalkanoate] polymerase subunit PhaE: phaE (NYR95_12235).
* Poly-beta-hydroxybutyrate <=> (R)-3-((R)-3-Hydroxybutanoyloxy)butanoate. Poly-beta-hydroxybutyrate + H2O <=> Poly[(R)-3-hydroxybutanoate]x + (R)-3-((R)-3-Hydroxybutanoyloxy)butanoate (R05118, EC 3.1.1.75). Catalysed by poly(3-hydroxybutyrate) depolymerase: NYR95_08525.
* 2-Hydroxyglutarate <=> 2-Hydroxyglutaryl-CoA. Acetyl-CoA + 2-Hydroxyglutarate <=> Acetate + 2-Hydroxyglutaryl-CoA (R04000, EC 2.8.3.12). Catalysed by glutaconate CoA-transferase, subunit A: NYR95_02095; glutaconate CoA-transferase, subunit B: NYR95_02100.
